Sec pathway in Jejubacter calystegiae KSNA2

Genome GCF_005671395.1 (Gammaproteobacteria); 8 of 9 orthologous groups present.

- SecA, Preprotein translocase subunit SecA (COG0653): FEM41_RS09545 (WP_138095754.1, 901 aa)
- SecB, Preprotein translocase subunit SecB (COG1952): FEM41_RS06160 (WP_138095155.1, 156 aa)
- SecE, Preprotein translocase subunit SecE (COG0690): FEM41_RS06955 (WP_138095289.1, 127 aa)
- SecG, Protein translocase subunit SecG (COG1314): FEM41_RS02720 (WP_138094204.1, 109 aa)
- SecY, Preprotein translocase subunit SecY (COG0201): FEM41_RS03275 (WP_138094405.1, 443 aa)
- Srp, Signal recognition particle GTPase Srp/Ffh (COG0541): FEM41_RS23960 (WP_138098988.1, 453 aa)
- FtsY, Signal recognition particle GTPase FtsY (COG0552): FEM41_RS03975 (WP_138099102.1, 530 aa)
- YidC, Membrane protein insertase Oxa1/YidC/SpoIIIJ (COG0706): FEM41_RS05665 (WP_138095064.1, 547 aa)
Not found in this genome: Oxa1 (COG1422)
